A KEGG organism pathway
Organism: Mariluticola halotolerans (Prokaryotes > Bacteria > Alphaproteobacteria > Mariluticola)
Genes are placed on KEGG's reference pathway by orthology. The organism may not use every step.

## Reaction sequence 1
Step 1: L-Aspartate => 4-Phospho-L-aspartate. ATP + L-Aspartate <=> ADP + 4-Phospho-L-aspartate (R00480, EC 2.7.2.4). Catalysed by aspartate kinase: L1P08_08655, L1P08_12835.
Step 2: 4-Phospho-L-aspartate => L-Aspartate 4-semialdehyde. L-Aspartate 4-semialdehyde + Orthophosphate + NADP+ <=> 4-Phospho-L-aspartate + NADPH + H+ (R02291, EC 1.2.1.11). Catalysed by aspartate-semialdehyde dehydrogenase: L1P08_11760.
Step 3: L-Aspartate 4-semialdehyde => (2S,4S)-4-Hydroxy-2,3,4,5-tetrahydrodipicolinate. L-Aspartate 4-semialdehyde + Pyruvate <=> (2S,4S)-4-Hydroxy-2,3,4,5-tetrahydrodipicolinate + H2O (R10147, EC 4.3.3.7). Catalysed by 4-hydroxy-tetrahydrodipicolinate synthase: L1P08_05750, dapA (L1P08_06720), L1P08_09515, L1P08_10285, L1P08_13525, L1P08_15190, L1P08_15380.
Step 4: (2S,4S)-4-Hydroxy-2,3,4,5-tetrahydrodipicolinate => 2,3,4,5-Tetrahydrodipicolinate. 2,3,4,5-Tetrahydrodipicolinate + NAD+ + H2O <=> (2S,4S)-4-Hydroxy-2,3,4,5-tetrahydrodipicolinate + NADH + H+ (R04198, EC 1.17.1.8). Catalysed by 4-hydroxy-tetrahydrodipicolinate reductase: dapB (L1P08_10830). Alternatively: 2,3,4,5-Tetrahydrodipicolinate + NADP+ + H2O <=> (2S,4S)-4-Hydroxy-2,3,4,5-tetrahydrodipicolinate + NADPH + H+ (R04199, EC 1.17.1.8). Catalysed by 4-hydroxy-tetrahydrodipicolinate reductase: dapB.
Step 5: 2,3,4,5-Tetrahydrodipicolinate => N-Succinyl-2-L-amino-6-oxoheptanedioate. Succinyl-CoA + 2,3,4,5-Tetrahydrodipicolinate + H2O <=> CoA + N-Succinyl-2-L-amino-6-oxoheptanedioate (R04365, EC 2.3.1.117). Catalysed by 2,3,4,5-tetrahydropyridine-2,6-dicarboxylate N-succinyltransferase: dapD (L1P08_08975).
Step 6: N-Succinyl-2-L-amino-6-oxoheptanedioate <=> N-Succinyl-LL-2,6-diaminoheptanedioate. N-Succinyl-LL-2,6-diaminoheptanedioate + 2-Oxoglutarate <=> N-Succinyl-2-L-amino-6-oxoheptanedioate + L-Glutamate (R04475, EC 2.6.1.17). Catalysed by acetylornithine/N-succinyldiaminopimelate aminotransferase: L1P08_08465.
Step 7: N-Succinyl-LL-2,6-diaminoheptanedioate => LL-2,6-Diaminoheptanedioate. N-Succinyl-LL-2,6-diaminoheptanedioate + H2O <=> Succinate + LL-2,6-Diaminoheptanedioate (R02734, EC 3.5.1.18). Catalysed by succinyl-diaminopimelate desuccinylase: dapE (L1P08_08985), L1P08_10045.
Step 8: LL-2,6-Diaminoheptanedioate <=> meso-2,6-Diaminoheptanedioate (R02735, EC 5.1.1.7). Catalysed by diaminopimelate epimerase: dapF (L1P08_11385).
Step 9: meso-2,6-Diaminoheptanedioate => L-Lysine. meso-2,6-Diaminoheptanedioate <=> L-Lysine + CO2 (R00451, EC 4.1.1.20). Catalysed by diaminopimelate decarboxylase: L1P08_04440, lysA (L1P08_12450).

## Further reactions
- meso-2,6-Diaminoheptanedioate => UDP-N-acetylmuramoyl-L-alanyl-gamma-D-glutamyl-meso-2,6-diaminopimelate. ATP + UDP-N-acetylmuramoyl-L-alanyl-D-glutamate + meso-2,6-Diaminoheptanedioate <=> ADP + Orthophosphate + UDP-N-acetylmuramoyl-L-alanyl-gamma-D-glutamyl-meso-2,6-diaminopimelate (R02788, EC 6.3.2.13). Catalysed by UDP-N-acetylmuramoyl-L-alanyl-D-glutamate--2,6-diaminopimelate ligase: L1P08_00995.
- UDP-N-acetylmuramoyl-L-alanyl-gamma-D-glutamyl-meso-2,6-diaminopimelate => UDP-N-acetylmuramoyl-L-alanyl-D-glutamyl-6-carboxy-L-lysyl-D-alanyl-D-alanine. ATP + UDP-N-acetylmuramoyl-L-alanyl-gamma-D-glutamyl-meso-2,6-diaminopimelate + D-Alanyl-D-alanine <=> ADP + Orthophosphate + UDP-N-acetylmuramoyl-L-alanyl-D-glutamyl-6-carboxy-L-lysyl-D-alanyl-D-alanine (R04617, EC 6.3.2.10). Catalysed by UDP-N-acetylmuramoyl-tripeptide--D-alanyl-D-alanine ligase: L1P08_01000.
- L-Homoserine <=> L-Aspartate 4-semialdehyde. L-Homoserine + NAD+ <=> L-Aspartate 4-semialdehyde + NADH + H+ (R01773, EC 1.1.1.3). Catalysed by homoserine dehydrogenase: L1P08_06440.
- L-Homoserine <=> L-Aspartate 4-semialdehyde. L-Homoserine + NADP+ <=> L-Aspartate 4-semialdehyde + NADPH + H+ (R01775, EC 1.1.1.3). Catalysed by homoserine dehydrogenase: L1P08_06440.

## Compounds on the reference map, across all species
Acetyl-CoA; 2-Oxoglutarate; L-Lysine; L-Aspartate; L-Homoserine; 2-Oxoadipate; L-Aspartate 4-semialdehyde; N6-(L-1,3-Dicarboxypropyl)-L-lysine; LL-2,6-Diaminoheptanedioate; meso-2,6-Diaminoheptanedioate; L-2-Aminoadipate; (R)-2-Hydroxybutane-1,2,4-tricarboxylate; 4-Phospho-L-aspartate; L-2-Amino-6-oxoheptanedioate; 2,3,4,5-Tetrahydrodipicolinate; (Z)-But-1-ene-1,2,4-tricarboxylate; L-2-Aminoadipate 6-semialdehyde; N6-Acetyl-LL-2,6-diaminoheptanedioate; N-Succinyl-LL-2,6-diaminoheptanedioate; N-Succinyl-2-L-amino-6-oxoheptanedioate; UDP-N-acetylmuramoyl-L-alanyl-gamma-D-glutamyl-meso-2,6-diaminopimelate; UDP-N-acetylmuramoyl-L-alanyl-D-glutamyl-6-carboxy-L-lysyl-D-alanyl-D-alanine; alpha-Aminoadipoyl-S-acyl enzyme; N-Acetyl-L-2-amino-6-oxopimelate; L-2-Aminoadipate adenylate; Homoisocitrate; L-Pyrrolysine; LysW-gamma-L-alpha-aminoadipate; LysW-gamma-L-alpha-aminoadipyl 6-phosphate; LysW-gamma-L-alpha-aminoadipate 6-semialdehyde; LysW-gamma-L-lysine; (2S,4S)-4-Hydroxy-2,3,4,5-tetrahydrodipicolinate; (2R,3R)-3-Methylornithine; (2R,3R)-3-Methylornithinyl-N6-lysine; (2R,3R)-3-Methylglutamyl-5-semialdehyde-N6-lysine

This pathway is Lysine biosynthesis - Mariluticola halotolerans.
KEGG pathway mhar00300
Class: Metabolism > Amino acid metabolism

## Modules complete in this genome
- Lysine biosynthesis, succinyl-DAP pathway, aspartate => lysine (M00016)

## Related pathways
- Glycolysis / Gluconeogenesis; Citrate cycle (TCA cycle); Alanine, aspartate and glutamate metabolism; Glycine, serine and threonine metabolism; Lysine degradation; Peptidoglycan biosynthesis; Pyruvate metabolism
